Butanoate metabolism in unclassified Lachnospiraceae (metagenomic species pangenome msp_0496)
Subsystem of Gut microbiome atlas model msp_0496, a genome-scale metabolic model of unclassified Lachnospiraceae (metagenomic species pangenome msp_0496). It holds 6 reactions.
The model file names no subsystems; reactions are grouped by the subsystem or pathway that their identifiers have in BiGG, VMH, KEGG or MetaCyc, so a group may be only a fragment of its pathway.

1. butyraldehyde:NAD+ oxidoreductase (CoA-acetylating) (rxn00869), EC 1.2.1.10, 1.2.1.57
   NAD + CoA + Butanal → NADH + H+ + Butyryl-CoA  (cytosol)

2. Butanoyl-CoA:orthophosphate butanoyltransferase (rxn00871), EC 2.3.1.19
   Phosphate + H+ + Butyryl-CoA ⇌ CoA + Butanoylphosphate  (cytosol)

3. 4-Hydroxybutanoate:NAD+ oxidoreductase (rxn01201), EC 1.1.1.61
   NADH + H+ + 4-Oxobutanoate → NAD + 4-Hydroxybutanoate  (cytosol)

4. acetyl-CoA: 4-hydroxybutanoate CoA transferase (rxn03641), EC 2.8.3.-
   Acetyl-CoA + 4-Hydroxybutanoate ⇌ Acetate + 4-Hydroxybutyryl-CoA  (cytosol)

5. 4-hydroxybutyryl-CoA dehydratase (rxn03642), EC 4.2.1.120
   4-Hydroxybutyryl-CoA ⇌ H2O + 3-Butenoyl-CoA  (cytosol)

6. Vinylacetyl-CoA delta3-delta2-isomerase (rxn02171), EC 5.3.3.3
   3-Butenoyl-CoA ⇌ Crotonyl-CoA  (cytosol)